EMBL GEMs Dysgonomonas capnocytophagoides DSM 22835: Inorganic Ion Transport and Metabolism
Organism: Dysgonomonas capnocytophagoides DSM 22835
15 reactions and 15 genes.
The model file names no subsystems; reactions are grouped by the subsystem or pathway that their identifiers have in BiGG, VMH, KEGG or MetaCyc, so a group may be only a fragment of its pathway.

1. Cadmium (+2) transport in via permease (no H+) (CD2tpp)
   Cadmium [periplasm] → Cadmium [cytosol]

2. Chloride transport out via proton antiport (2:1) (periplasm) (CLt3_2pp)
   H+ [cytosol] + 2 Chloride [periplasm] → 2 Chloride [cytosol] + H+ [periplasm]
   Genes: AABJ51_RS04845 [WP_026627373_1]

3. Copper transport in via permease (no H+) (CU2tpp)
   Cu2+ [periplasm] → Cu2+ [cytosol]

4. Iron (II) transport via ABC system (periplasm) (FE2abcpp)
   ATP [cytosol] + H2O [cytosol] + Fe2+ [periplasm] → ADP [cytosol] + Fe2+ [cytosol] + H+ [cytosol] + Phosphate [cytosol]
   Genes: era [WP_026626892_1] or obgE [WP_026627685_1]

5. Iron (III) transport via ABC system (periplasm to cytoplasm) (FE3abcpp), EC 3.6.3.30
   ATP [cytosol] + H2O [cytosol] + Fe3+ [periplasm] → ADP [cytosol] + Fe3+ [cytosol] + H+ [cytosol] + Phosphate [cytosol]

6. Potassium transport in via proton symport (periplasm) (Kt2pp)
   H+ [periplasm] + Potassium [periplasm] → H+ [cytosol] + Potassium [cytosol]
   Genes: WP_026627101.1 or trkA [WP_026627328_1] or (WP_026627279.1 and trkA [WP_026627328_1])

7. Sodium transport out via proton antiport (cytoplasm to periplasm) (NAt3pp)
   Sodium [cytosol] + H+ [periplasm] → H+ [cytosol] + Sodium [periplasm]
   Genes: AABJ51_RS03585 [WP_026625109_1] or AABJ51_RS12720 [WP_026625959_1]

8. Ammonia reversible transport (periplasm) (NH4tpp)
   Ammonium [periplasm] ⇌ Ammonium [cytosol]
   Genes: WP_026626277.1 (can also be spontaneous)

9. Phosphate reversible transport via symport (periplasm) (PIt2rpp)
   H+ [periplasm] + Phosphate [periplasm] ⇌ H+ [cytosol] + Phosphate [cytosol]
   Genes: AABJ51_RS17445 [WP_026627187_1]

10. Phosphate transport via ABC system (uptake, periplasm) (PIuabcpp), EC 3.6.3.27
   ATP [cytosol] + H2O [cytosol] + Phosphate [periplasm] → ADP [cytosol] + H+ [cytosol] + 2 Phosphate [cytosol]
   Genes: WP_026625545.1 and pstC [WP_026625546_1] and pstA [WP_026625547_1] and pstB [WP_026625548_1]

11. Salmochelin S4 Fe III transport via ABC system periplasm (SALCHS4FEabcpp)
   ATP [cytosol] + H2O [cytosol] + Salmochelin-S4-Fe-III [periplasm] → ADP [cytosol] + H+ [cytosol] + Phosphate [cytosol] + Salmochelin-S4-Fe-III [cytosol]

12. Salmochelin S4 Fe III reduction Fe III unloading (SALCHS4FER3)
   Reduced riboflavin + 2 Salmochelin-S4-Fe-III → 2 Fe2+ + 2 H+ + Riboflavin + 2 Salmochelin-S4  (cytosol)

13. Salmochelin S4 transport secretion periplasm (SALCHS4tex)
   H+ [periplasm] + Salmochelin-S4 [periplasm] → H+ [cytosol] + Salmochelin-S4 [extracellular space]

14. Sulfate transport in via proton symport (periplasm to cytoplasm) (SO4t2pp)
   H+ [periplasm] + Sulfate [periplasm] → H+ [cytosol] + Sulfate [cytosol]

15. Zinc (Zn+2) ABC transporter, efflux (periplasm) (ZN2abcpp), EC 3.6.3.5
   ATP [cytosol] + H2O [cytosol] + Zinc [cytosol] → ADP [cytosol] + H+ [cytosol] + Phosphate [cytosol] + Zinc [periplasm]
   Genes: WP_026627939.1